A KEGG organism pathway
Organism: Manihot esculenta (cassava) (Eukaryotes > Plants > Eudicots > Spurge family)
The steps and any description are KEGG's general ones. This genome's genes are matched to them by orthology.

Interactions and regulation (reference wiring, genes placed by orthology)
Indole-3-acetate is linked to 110612195 [TIR1]/110615487 [TIR1]/110603841 [TIR1] and the complex of 110601122 [TMK] group (110601122 [TMK], 110626825 [TMK], 110627155 [TMK], 110622640 [TMK], 110620040 [TMK], 110599963 [TMK], 110605246 [TMK]) + 110611973 [ABP]/110614771 [ABP] (relation type not given).
110612195 [TIR1]/110615487 [TIR1]/110603841 [TIR1] inhibits 110610670 [IAA] group (110610670 [IAA], 110613774 [IAA], 110614905 [IAA], 110625538 [IAA], 110625539 [IAA], 110604290 [IAA], 110610819 [IAA], 110599929 [IAA], 110628923 [IAA], 110614921 [IAA], 110618065 [IAA], 110610662 [IAA], 110612673 [IAA], 110616075 [IAA], 110600087 [IAA], 110603407 [IAA], 110620822 [IAA], 110621914 [IAA], 110600708 [IAA], 110600709 [IAA], 110630342 [IAA], 110612519 [IAA], 110619966 [IAA], 110611161 [IAA], 110601296 [IAA], 110628210 [IAA], 110611351 [IAA], 110615555 [IAA], 110613097 [IAA], 110621960 [IAA], 110626984 [IAA], 110606761 [IAA], 110626245 [IAA], 110630486 [IAA]) by ubiquitination.
110610670 [IAA] group dissociates from 110603073 [ARF] group (110603073 [ARF], 110624729 [ARF], 110605824 [ARF], 110609081 [ARF], 110623950 [ARF], 110614385 [ARF], 110615813 [ARF], 110605370 [ARF], 110610796 [ARF]).
110603073 [ARF] group induces expression of 110610670 [IAA] group, 110600966 [GH3] group (110600966 [GH3], 110627798 [GH3], 110628022 [GH3], 110612440 [GH3], 110612120 [GH3], 110629542 [GH3], 110629401 [GH3], 110618610 [GH3], 110620618 [GH3]) and 110626268 [SAUR] group (110626268 [SAUR], 110620759 [SAUR], 110623201 [SAUR], 110607694 [SAUR], 110614071 [SAUR], 110609567 [SAUR], 110612610 [SAUR], 110625537 [SAUR], 110627755 [SAUR], 110607559 [SAUR], 110607560 [SAUR], 110620111 [SAUR], 110613938 [SAUR], 110616029 [SAUR], 110630928 [SAUR], 110617043 [SAUR], 110625626 [SAUR], 110626165 [SAUR], 110618282 [SAUR], 110619992 [SAUR], 110610083 [SAUR], 110614080 [SAUR], 110614081 [SAUR], 110621789 [SAUR], 110621865 [SAUR], 110613168 [SAUR], 110625944 [SAUR], 110606937 [SAUR], 110610166 [SAUR], 110616532 [SAUR], 110615035 [SAUR], 110619973 [SAUR], 110623683 [SAUR], 110611049 [SAUR], 110612947 [SAUR], 110614073 [SAUR], 110614077 [SAUR], 110614078 [SAUR], 110614079 [SAUR], 110614083 [SAUR], 110614084 [SAUR], 110613305 [SAUR], 110626171 [SAUR], 110614398 [SAUR], 110614708 [SAUR], 110626208 [SAUR], 110612946 [SAUR], 110612948 [SAUR], 110614082 [SAUR], 110626978 [SAUR], 110629707 [SAUR], 110614091 [SAUR], 110626164 [SAUR], 110626269 [SAUR], 110614072 [SAUR], 110614075 [SAUR], 122722417 [SAUR], 122723481 [SAUR], 122723482 [SAUR], 122723534 [SAUR], 122723535 [SAUR], 122723557 [SAUR], 122723562 [SAUR], 122723563 [SAUR], 122723568 [SAUR], 122724557 [SAUR], 122725078 [SAUR], 122725190 [SAUR], 110620689 [SAUR], 110614563 [SAUR]).
110601122 [TMK] group activates 110601870 [PMA1] group (110601870 [PMA1], 110630705 [PMA1], 110615141 [PMA1], 110613169 [PMA1], 110613065 [PMA1], 110599940 [PMA1], 110604298 [PMA1], 110613899 [PMA1], 110610440 [PMA1], 110627093 [PMA1], 110629352 [PMA1], 110616575 [PMA1], 110616612 [PMA1]), 110610670 [IAA] group and 110603900 [MKK4_5]/110612157 [MKK4_5] by phosphorylation.
110601122 [TMK] group inhibits 110631077 [TAA1]/110627445 [TAA1] and 110617255 [PP2C] group (110617255 [PP2C], 110610668 [PP2C], 110612754 [PP2C], 110603446 [PP2C], 110602534 [PP2C], 110611334 [PP2C], 110618326 [PP2C], 110609096 [PP2C], 110603876 [PP2C], 110625187 [PP2C], 110619498 [PP2C], 110619526 [PP2C], 110603726 [PP2C]) by phosphorylation.
110603900 [MKK4_5]/110612157 [MKK4_5] activates 110613700 [MPK3]/110615881 [MPK6]/110624595 [MPK6] by phosphorylation.
Zeatin/N6-(Delta2-Isopentenyl)-adenine/Dihydrozeatin is linked to 110628678 [AHK2_3_4] group (110628678 [AHK2_3_4], 110628023 [AHK2_3_4], 110630343 [AHK2_3_4], 110630569 [AHK2_3_4], 110601542 [AHK2_3_4]) (relation type not given).
110628678 [AHK2_3_4] group activates 110614060 [AHP] group (110614060 [AHP], 110600937 [AHP], 110604193 [AHP], 110622354 [AHP], 110603310 [AHP], 110619027 [AHP], 110625445 [AHP], 110611795 [AHP], 110612508 [AHP], 110619964 [AHP], 110614291 [AHP], 110627090 [AHP], 110600142 [AHP], 110616601 [AHP], 110623769 [AHP], 110627048 [AHP], 122723542 [AHP]) by phosphorylation.
110614060 [AHP] group activates 110616613 [ARR-B] group (110616613 [ARR-B], 110628565 [ARR-B], 110601692 [ARR-B], 110605292 [ARR-B], 110600630 [ARR-B], 110631158 [ARR-B], 110603694 [ARR-B], 110611775 [ARR-B]) by phosphorylation.
110616613 [ARR-B] group induces expression of 110626544 [ARR-A] group (110626544 [ARR-A], 110608506 [ARR-A], 110616948 [ARR-A], 110621313 [ARR-A], 110630893 [ARR-A], 110613951 [ARR-A], 110619327 [ARR-A], 110622643 [ARR-A], 110614606 [ARR-A], 110618699 [ARR-A], 110606754 [ARR-A], 110616296 [ARR-A], 122721285 [ARR-A], 110619325 [ARR-A]).
Gibberellin A1/Gibberellin A4 is linked to 110622786 [GID1] group (110622786 [GID1], 110612013 [GID1], 110620052 [GID1], 110615466 [GID1]) (relation type not given).
110622786 [GID1] group activates 110605206 [DELLA] group (110605206 [DELLA], 110601687 [DELLA], 110625169 [DELLA], 110609146 [DELLA]).
110605206 [DELLA] group dissociates from 110621032 [PIF3]/110622868 [PIF3]/110615566 [PIF3].
110614516 [GID2] inhibits 110605206 [DELLA] group by ubiquitination.
Abscisate is linked to 110599884 [PYL] group (110599884 [PYL], 110604065 [PYL], 110607274 [PYL], 110614781 [PYL], 110624563 [PYL], 110604650 [PYL], 110617474 [PYL], 110614695 [PYL], 110622129 [PYL], 110618627 [PYL], 110609283 [PYL], 110619933 [PYL]) (relation type not given).
110599884 [PYL] group inhibits 110617255 [PP2C] group.
110617255 [PP2C] group inhibits 110605352 [SNRK2] group (110605352 [SNRK2], 110608481 [SNRK2], 110627681 [SNRK2], 110604452 [SNRK2], 110629381 [SNRK2], 110629509 [SNRK2], 110605985 [SNRK2], 110600751 [SNRK2], 110619529 [SNRK2], 110624881 [SNRK2], 110628118 [SNRK2], 110629466 [SNRK2]) by dephosphorylation.
110605352 [SNRK2] group activates 110614882 [ABF] group (110614882 [ABF], 110606481 [ABF], 110606524 [ABF], 110609760 [ABF], 110607173 [ABF], 110612512 [ABF], 110621747 [ABF], 110606688 [ABF], 110623725 [ABF], 110624791 [ABF], 110613278 [ABF], 110627150 [ABF], 110627574 [ABF], 110608470 [ABF], 122721297 [ABF], 122722471 [ABF]).
Ethylene is linked to 110621168 [ETR] group (110621168 [ETR], 110612842 [ETR], 110601714 [ETR], 110622607 [ETR], 110618873 [ETR], 110611244 [ETR], 110624874 [ETR]) (relation type not given).
110621168 [ETR] group activates 110623506 [CTR1]/110624662 [CTR1]/110620754 [CTR1].
110623506 [CTR1]/110624662 [CTR1]/110620754 [CTR1] indirectly inhibits 110603900 [MKK4_5]/110612157 [MKK4_5].
110603900 [MKK4_5]/110612157 [MKK4_5] activates 110615881 [MPK6]/110624595 [MPK6] by phosphorylation.
110615881 [MPK6]/110624595 [MPK6] indirectly activates 110620895 [EIN2]/110622830 [EIN2].
110620895 [EIN2]/110622830 [EIN2] activates 110618006 [EIN3] group (110618006 [EIN3], 110599977 [EIN3], 110629756 [EIN3], 110629757 [EIN3], 110612366 [EIN3], 110614197 [EIN3]).
110618006 [EIN3] group activates 110600800 [ERF1] group (110600800 [ERF1], 110623407 [ERF1], 110628619 [ERF1], 110610932 [ERF1], 110629547 [ERF1], 110621756 [ERF1]).
110630991 [EBF1_2]/110617424 [EBF1_2]/110610391 [EBF1_2] inhibits 110618006 [EIN3] group by ubiquitination.
Brassinolide is linked to 110630072 [BRI1]/110627321 [BRI1] (relation type not given).
The complex of 110630072 [BRI1]/110627321 [BRI1] + 110612579 [BAK1] activates 110626542 [BSK] group (110626542 [BSK], 110627598 [BSK], 110606580 [BSK], 110609329 [BSK], 110615635 [BSK], 110615696 [BSK], 110615594 [BSK]) by phosphorylation.
The complex of 110630072 [BRI1]/110627321 [BRI1] + 110612579 [BAK1] dissociates from 110606476 [BKI1]/110614463 [BKI1].
(-)-Jasmonoyl-L-isoleucine is linked to 110624754 [COI-1]/110618741 [COI-1] (relation type not given).
110624754 [COI-1]/110618741 [COI-1] inhibits 110620390 [JAZ] group (110620390 [JAZ], 110622465 [JAZ], 110630946 [JAZ], 110604210 [JAZ], 110601436 [JAZ], 110613247 [JAZ], 110625898 [JAZ], 110603674 [JAZ], 110616480 [JAZ], 110610373 [JAZ], 110619846 [JAZ], 110612069 [JAZ]) by ubiquitination.
110620390 [JAZ] group dissociates from 110609808 [MYC2] group (110609808 [MYC2], 110603490 [MYC2], 110604711 [MYC2], 110608249 [MYC2], 110617878 [MYC2], 110601933 [MYC2], 110622296 [MYC2], 110614935 [MYC2], 110627829 [MYC2]).
110608364 [ASK6_7_9]/110605357 [ASK6_7_9] inhibits 110630008 [BZR1_2]/110606884 [BZR1_2]/110615473 [BZR1_2] by phosphorylation.
110630008 [BZR1_2]/110606884 [BZR1_2]/110615473 [BZR1_2] induces expression of 110607806 [TCH4] group (110607806 [TCH4], 110612246 [TCH4], 110614012 [TCH4], 110630940 [TCH4], 110630961 [TCH4], 110630964 [TCH4], 110631062 [TCH4], 110631236 [TCH4], 122721683 [TCH4], 122721684 [TCH4], 122721685 [TCH4], 122721686 [TCH4], 122721688 [TCH4], 110631116 [TCH4], 110615049 [TCH4], 110626009 [TCH4]) and 110607744 [CYCD3] group (110607744 [CYCD3], 110627789 [CYCD3], 110629508 [CYCD3], 110606035 [CYCD3], 110614564 [CYCD3], 110618795 [CYCD3]).
Salicylate is linked to 110599699 [NPR1] group (110599699 [NPR1], 110604101 [NPR1], 110620207 [NPR1], 110630807 [NPR1], 110603600 [NPR1], 110622137 [NPR1]) (relation type not given).
110599699 [NPR1] group activates 110622491 [TGA] group (110622491 [TGA], 110618062 [TGA], 110628820 [TGA], 110612977 [TGA], 110626841 [TGA], 110606621 [TGA], 110622633 [TGA], 110629072 [TGA], 110631121 [TGA], 110613172 [TGA], 110620640 [TGA], 110625926 [TGA]).
110622491 [TGA] group induces expression of 110619147 [PR1] group (110619147 [PR1], 110604371 [PR1], 110619696 [PR1], 110602526 [PR1], 110624245 [PR1], 110624246 [PR1], 110625277 [PR1], 110619625 [PR1], 110623862 [PR1], 110618739 [PR1], 110618914 [PR1], 110619675 [PR1]).
110612579 [BAK1] binds 110601870 [PMA1] group.
110601870 [PMA1] group is linked to H+ (relation type not given).

Genes
110624696: auxin transporter-like protein 2 [K13946]
110626155: auxin transporter-like protein 5 [K13946]
110621046: auxin transporter-like protein 2 [K13946]
110623097: auxin transporter-like protein 2 [K13946]
110613223: auxin transporter-like protein 5 [K13946]
110604848: auxin transporter-like protein 3 [K13946]
110618580: auxin transporter-like protein 2 [K13946]
110610670: auxin-responsive protein IAA14 [K14484]
110613774: auxin-responsive protein IAA18 isoform X2 [K14484]
110614905: auxin-induced protein 22D [K14484]
110625538: auxin-responsive protein IAA17 [K14484]
110625539: auxin-induced protein AUX22 [K14484]
110604290: auxin-responsive protein IAA27 [K14484]
110610819: auxin-responsive protein IAA27 [K14484]
110599929: auxin-responsive protein IAA9 [K14484]
110628923: auxin-responsive protein IAA11 isoform X1 [K14484]
110614921: auxin-induced protein AUX28 [K14484]
110618065: auxin-responsive protein IAA31 [K14484]
110610662: auxin-responsive protein IAA4 [K14484]
110612673: auxin-induced protein AUX22 [K14484]
110616075: auxin-responsive protein IAA30 [K14484]
110600087: auxin-responsive protein IAA32 [K14484]
110603407: auxin-responsive protein IAA2 [K14484]
110620822: auxin-responsive protein IAA30 [K14484]
110621914: auxin-induced protein AUX28 [K14484]
110600708: auxin-responsive protein IAA4 [K14484]
110600709: auxin-responsive protein IAA14 [K14484]
110630342: auxin-responsive protein IAA11 [K14484]
110612519: auxin-responsive protein IAA27 isoform X1 [K14484]
110619966: auxin-responsive protein IAA16 [K14484]
110611161: auxin-responsive protein IAA13 [K14484]
110601296: auxin-responsive protein IAA13 isoform X1 [K14484]
110628210: auxin-responsive protein IAA9 isoform X1 [K14484]
110611351: auxin-induced protein 22D [K14484]
110615555: auxin-responsive protein IAA9 isoform X1 [K14484]
110613097: auxin-responsive protein IAA16 [K14484]
110621960: auxin-responsive protein IAA16 isoform X3 [K14484]
110626984: auxin-responsive protein IAA26 [K14484]
110606761: auxin-responsive protein IAA9 isoform X1 [K14484]
110626245: auxin-responsive protein IAA27 [K14484]
110630486: auxin-responsive protein IAA9 [K14484]
110612195: protein TRANSPORT INHIBITOR RESPONSE 1 [K14485]
110615487: protein TRANSPORT INHIBITOR RESPONSE 1 [K14485]
110603841: protein TRANSPORT INHIBITOR RESPONSE 1 [K14485]
110603073: auxin response factor 19 isoform X1 [K14486]
110624729: auxin response factor 1 isoform X2 [K14486]
110605824: auxin response factor 5 [K14486]
110609081: auxin response factor 9 [K14486]
110623950: auxin response factor 1 isoform X1 [K14486]
110614385: auxin response factor 9 isoform X2 [K14486]
110615813: auxin response factor 18 [K14486]
110605370: auxin response factor 3 isoform X1 [K14486]
110610796: auxin response factor 19 [K14486]
110600966: indole-3-acetic acid-amido synthetase GH3.6 [K14487]
110627798: indole-3-acetic acid-amido synthetase GH3.10 [K14487]
110628022: probable indole-3-acetic acid-amido synthetase GH3.1 [K14487]
110612440: putative indole-3-acetic acid-amido synthetase GH3.9 [K14487]
110612120: indole-3-acetic acid-amido synthetase GH3.6 [K14487]
110629542: probable indole-3-acetic acid-amido synthetase GH3.1 [K14487]
110629401: indole-3-acetic acid-amido synthetase GH3.10 [K14487]
110618610: probable indole-3-acetic acid-amido synthetase GH3.1 [K14487]
110620618: indole-3-acetic acid-amido synthetase GH3.17 [K14487]
110626268: auxin-responsive protein SAUR20 [K14488]
110620759: indole-3-acetic acid-induced protein ARG7 [K14488]
110623201: indole-3-acetic acid-induced protein ARG7 [K14488]
110607694: indole-3-acetic acid-induced protein ARG7 [K14488]
110614071: auxin-induced protein 15A [K14488]
110609567: auxin-responsive protein SAUR50 [K14488]
110612610: auxin-responsive protein SAUR21 [K14488]
110625537: auxin-responsive protein SAUR50 [K14488]
110627755: protein SMALL AUXIN UP-REGULATED RNA 10 [K14488]
110607559: auxin-induced protein 15A [K14488]
110607560: auxin-induced protein 15A [K14488]
110620111: auxin-responsive protein SAUR50 [K14488]
110613938: indole-3-acetic acid-induced protein ARG7 [K14488]
110616029: auxin-induced protein 6B [K14488]
110630928: auxin-responsive protein SAUR72 [K14488]
110617043: auxin-responsive protein SAUR72 [K14488]
110625626: auxin-responsive protein SAUR20 [K14488]
110626165: auxin-induced protein 15A [K14488]
110618282: auxin-responsive protein SAUR72 [K14488]
110619992: auxin-responsive protein SAUR36 [K14488]
110610083: auxin-responsive protein SAUR50 [K14488]
110614080: auxin-induced protein 15A [K14488]
110614081: auxin-induced protein 6B isoform X1 [K14488]
110621789: auxin-responsive protein SAUR32 [K14488]
110621865: auxin-responsive protein SAUR22 [K14488]
110613168: auxin-responsive protein SAUR71 [K14488]
110625944: uncharacterized protein LOC110625944 [K14488]
110606937: auxin-induced protein 6B [K14488]
110610166: auxin-responsive protein SAUR50 [K14488]
110616532: auxin-responsive protein SAUR32 [K14488]
110615035: auxin-responsive protein SAUR50 [K14488]
110619973: auxin-responsive protein SAUR36 [K14488]
110623683: auxin-responsive protein SAUR32 [K14488]
110611049: uncharacterized protein LOC110611049 [K14488]
110612947: auxin-induced protein 15A [K14488]
110614073: auxin-induced protein 15A [K14488]
110614077: auxin-induced protein 15A [K14488]
110614078: auxin-induced protein 15A [K14488]
110614079: auxin-induced protein 15A [K14488]
110614083: auxin-induced protein 15A [K14488]
110614084: auxin-induced protein 15A [K14488]
110613305: auxin-induced protein 15A [K14488]
110626171: auxin-induced protein 15A [K14488]
110614398: auxin-responsive protein SAUR36 [K14488]
110614708: auxin-responsive protein SAUR32 [K14488]
110626208: auxin-responsive protein SAUR21 [K14488]
110612946: auxin-responsive protein SAUR23 [K14488]
110612948: auxin-responsive protein SAUR23 [K14488]
110614082: auxin-responsive protein SAUR23 [K14488]
110626978: auxin-responsive protein SAUR21 [K14488]
110629707: auxin-responsive protein SAUR36 [K14488]
110614091: auxin-responsive protein SAUR50 [K14488]
110626164: auxin-responsive protein SAUR50 [K14488]
110626269: auxin-responsive protein SAUR20 [K14488]
110614072: auxin-induced protein 15A [K14488]
110614075: auxin-induced protein 15A [K14488]
122722417: auxin-responsive protein SAUR50-like [K14488]
122723481: auxin-responsive protein SAUR21-like [K14488]
122723482: auxin-induced protein 15A-like [K14488]
122723534: auxin-induced protein 15A-like [K14488]
122723535: auxin-induced protein 15A-like [K14488]
122723557: auxin-responsive protein SAUR36 [K14488]
122723562: auxin-induced protein X10A-like [K14488]
122723563: auxin-induced protein 15A-like [K14488]
122723568: auxin-responsive protein SAUR21-like [K14488]
122724557: auxin-responsive protein SAUR23-like [K14488]
122725078: auxin-induced protein 15A-like [K14488]
122725190: auxin-induced protein 15A-like [K14488]
110620689: auxin-responsive protein SAUR32 [K14488]
110614563: auxin-responsive protein SAUR32 [K14488]
110611973: auxin-binding protein T85 isoform X2 [K27415]
110614771: auxin-binding protein T85 [K27415]
110601122: receptor protein kinase TMK1 [K00924; EC 2.7.11.1]
110626825: receptor-like kinase TMK4 [K00924; EC 2.7.11.1]
110627155: receptor-like kinase TMK4 [K00924; EC 2.7.11.1]
110622640: receptor-like kinase TMK3 [K00924; EC 2.7.11.1]
110620040: receptor-like kinase TMK3 [K00924; EC 2.7.11.1]
110599963: receptor protein kinase TMK1 [K00924; EC 2.7.11.1]
110605246: receptor protein kinase TMK1 [K00924; EC 2.7.11.1]
110603900: mitogen-activated protein kinase kinase 5 [K13413; EC 2.7.12.2]
110612157: mitogen-activated protein kinase kinase 5 [K13413; EC 2.7.12.2]
110613700: mitogen-activated protein kinase 3 isoform X1 [K20536; EC 2.7.11.24]
110615881: mitogen-activated protein kinase homolog NTF4 isoform X1 [K14512; EC 2.7.11.24]
110624595: mitogen-activated protein kinase homolog MMK1 isoform X1 [K14512; EC 2.7.11.24]
110631077: tryptophan aminotransferase-related protein 2 isoform X1 [K16903; EC 2.6.1.99]
110627445: L-tryptophan--pyruvate aminotransferase 1 [K16903; EC 2.6.1.99]
110617255: probable protein phosphatase 2C 75 isoform X1 [K14497; EC 3.1.3.16]
110610668: protein phosphatase 2C 77 [K14497; EC 3.1.3.16]
110612754: protein phosphatase 2C 16 [K14497; EC 3.1.3.16]
110603446: protein phosphatase 2C 53 isoform X1 [K14497; EC 3.1.3.16]
110602534: probable protein phosphatase 2C 24 [K14497; EC 3.1.3.16]
110611334: protein phosphatase 2C 53 [K14497; EC 3.1.3.16]
110618326: protein phosphatase 2C 51 [K14497; EC 3.1.3.16]
110609096: protein phosphatase 2C 51 [K14497; EC 3.1.3.16]
110603876: protein phosphatase 2C 56 [K14497; EC 3.1.3.16]
110625187: protein phosphatase 2C 37 [K14497; EC 3.1.3.16]
110619498: probable protein phosphatase 2C 24 [K14497; EC 3.1.3.16]
110619526: protein phosphatase 2C 37 [K14497; EC 3.1.3.16]
110603726: protein phosphatase 2C 77 [K14497; EC 3.1.3.16]
110601870: plasma membrane ATPase 3 isoform X1 [K01535; EC 7.1.2.1]
110630705: plasma membrane ATPase 4 [K01535; EC 7.1.2.1]
110615141: plasma membrane ATPase 1 isoform X1 [K01535; EC 7.1.2.1]
110613169: ATPase 9, plasma membrane-type [K01535; EC 7.1.2.1]
110613065: ATPase 9, plasma membrane-type [K01535; EC 7.1.2.1]
110599940: ATPase 11, plasma membrane-type isoform X1 [K01535; EC 7.1.2.1]
110604298: plasma membrane ATPase 4 [K01535; EC 7.1.2.1]
110613899: ATPase 10, plasma membrane-type [K01535; EC 7.1.2.1]
110610440: plasma membrane ATPase 4 isoform X1 [K01535; EC 7.1.2.1]
110627093: ATPase 10, plasma membrane-type [K01535; EC 7.1.2.1]
110629352: plasma membrane ATPase 1 isoform X2 [K01535; EC 7.1.2.1]
110616575: plasma membrane ATPase 4 [K01535; EC 7.1.2.1]
110616612: ATPase 11, plasma membrane-type [K01535; EC 7.1.2.1]
110628678: histidine kinase 3 isoform X1 [K14489; EC 2.7.13.3]
110628023: histidine kinase 2 [K14489; EC 2.7.13.3]
110630343: histidine kinase 3 [K14489; EC 2.7.13.3]
110630569: histidine kinase 2 [K14489; EC 2.7.13.3]
110601542: histidine kinase 4 [K14489; EC 2.7.13.3]
110614060: histidine-containing phosphotransfer protein 4 isoform X1 [K14490]
110600937: histidine-containing phosphotransfer protein 1 isoform X1 [K14490]
110604193: histidine-containing phosphotransfer protein 4 [K14490]
110622354: histidine-containing phosphotransfer protein 1 [K14490]
110603310: pseudo histidine-containing phosphotransfer protein 2-like [K14490]
110619027: histidine-containing phosphotransfer protein 1 [K14490]
110625445: pseudo histidine-containing phosphotransfer protein 6 [K14490]
110611795: histidine-containing phosphotransfer protein 1 [K14490]
110612508: pseudo histidine-containing phosphotransfer protein 6-like [K14490]
110619964: histidine-containing phosphotransfer protein 1 [K14490]
110614291: histidine-containing phosphotransfer protein 5 isoform X1 [K14490]
110627090: histidine-containing phosphotransfer protein 1 isoform X1 [K14490]
110600142: histidine-containing phosphotransfer protein 1 [K14490]
110616601: histidine-containing phosphotransfer protein 5 [K14490]
110623769: histidine-containing phosphotransfer protein 2 [K14490]
110627048: histidine-containing phosphotransfer protein 4 [K14490]
122723542: uncharacterized protein LOC122723542 [K14490]
110616613: two-component response regulator ARR12 isoform X1 [K14491]
110628565: LOW QUALITY PROTEIN: two-component response regulator ARR11-like [K14491]
110601692: two-component response regulator ARR1 isoform X1 [K14491]
110605292: two-component response regulator ORR21 [K14491]
110600630: putative two-component response regulator ARR21 [K14491]
110631158: two-component response regulator ARR12 isoform X1 [K14491]
110603694: two-component response regulator ARR12 isoform X1 [K14491]
110611775: two-component response regulator ARR12 isoform X1 [K14491]
110626544: two-component response regulator ORR9 [K14492]
110608506: two-component response regulator ORR9 [K14492]
110616948: two-component response regulator ARR5 isoform X1 [K14492]
110621313: two-component response regulator ARR8 [K14492]
110630893: two-component response regulator ARR6 [K14492]
110613951: two-component response regulator ORR9 [K14492]
110619327: two-component response regulator ARR17 [K14492]
110622643: two-component response regulator ARR8 [K14492]
110614606: two-component response regulator ARR5 isoform X1 [K14492]
110618699: two-component response regulator ARR17 [K14492]
110606754: two-component response regulator ORR3 [K14492]
110616296: two-component response regulator ARR5 [K14492]
122721285: two-component response regulator ARR17-like isoform X1 [K14492]
110619325: two-component response regulator ARR17 isoform X8 [K14492]
110622786: gibberellin receptor GID1C [K14493; EC 3.-.-.-]
110612013: gibberellin receptor GID1B [K14493; EC 3.-.-.-]
110620052: gibberellin receptor GID1C [K14493; EC 3.-.-.-]
110615466: gibberellin receptor GID1B [K14493; EC 3.-.-.-]
110614516: F-box protein GID2 [K14495]
110605206: DELLA protein GAIP-B [K14494]
110601687: DELLA protein GAIP-B [K14494]
110625169: DELLA protein GAIP [K14494]
110609146: DELLA protein GAI [K14494]
110621032: transcription factor PIF3 isoform X1 [K12126]
110622868: transcription factor PIF3 isoform X1 [K12126]
110615566: transcription factor PHYTOCHROME INTERACTING FACTOR-LIKE 15 [K12126]
110599884: abscisic acid receptor PYL8 [K14496]
110604065: abscisic acid receptor PYL2 [K14496]
110607274: abscisic acid receptor PYL8 [K14496]
110614781: abscisic acid receptor PYL9 [K14496]
110624563: abscisic acid receptor PYL4 [K14496]
110604650: abscisic acid receptor PYR1 [K14496]
110617474: abscisic acid receptor PYL8 [K14496]
110614695: abscisic acid receptor PYL9 [K14496]
110622129: abscisic acid receptor PYL4 [K14496]
110618627: abscisic acid receptor PYL4 [K14496]
110609283: abscisic acid receptor PYL8 [K14496]
110619933: abscisic acid receptor PYL4 [K14496]
110605352: serine/threonine-protein kinase SRK2E isoform X1 [K14498; EC 2.7.11.1]
110608481: serine/threonine-protein kinase SAPK2 isoform X1 [K14498; EC 2.7.11.1]
110627681: serine/threonine-protein kinase SAPK2 [K14498; EC 2.7.11.1]
110604452: serine/threonine-protein kinase SAPK3 [K14498; EC 2.7.11.1]
110629381: serine/threonine-protein kinase SRK2I [K14498; EC 2.7.11.1]
110629509: serine/threonine-protein kinase SAPK1 isoform X1 [K14498; EC 2.7.11.1]
110605985: serine/threonine-protein kinase SAPK2 [K14498; EC 2.7.11.1]
110600751: serine/threonine-protein kinase SRK2E [K14498; EC 2.7.11.1]
110619529: serine/threonine-protein kinase SRK2A [K14498; EC 2.7.11.1]
110624881: serine/threonine-protein kinase SRK2A isoform X1 [K14498; EC 2.7.11.1]
110628118: serine/threonine-protein kinase SAPK10 [K14498; EC 2.7.11.1]
110629466: serine/threonine-protein kinase SRK2A [K14498; EC 2.7.11.1]
110614882: ABSCISIC ACID-INSENSITIVE 5-like protein 5 isoform X1 [K14432]
110606481: ABSCISIC ACID-INSENSITIVE 5-like protein 2 [K14432]
110606524: ABSCISIC ACID-INSENSITIVE 5-like protein 3 [K14432]
110609760: G-box-binding factor 4 [K14432]
110607173: bZIP transcription factor 23 isoform X1 [K14432]
110612512: ABSCISIC ACID-INSENSITIVE 5-like protein 1 [K14432]
110621747: protein ABSCISIC ACID-INSENSITIVE 5 isoform X1 [K14432]
110606688: G-box-binding factor 4 isoform X1 [K14432]
110623725: protein ABSCISIC ACID-INSENSITIVE 5 [K14432]
110624791: bZIP transcription factor TRAB1 isoform X1 [K14432]
110613278: bZIP transcription factor 12 [K14432]
110627150: ABSCISIC ACID-INSENSITIVE 5-like protein 1 [K14432]
110627574: protein FD [K14432]
110608470: protein FD [K14432]
122721297: protein FD-like [K14432]
122722471: bZIP transcription factor 27-like isoform X1 [K14432]
110621168: protein EIN4 [K14509; EC 2.7.13.-]
110612842: ethylene response sensor 1 [K14509; EC 2.7.13.-]
110601714: ethylene receptor 2 [K14509; EC 2.7.13.-]
110622607: protein EIN4 [K14509; EC 2.7.13.-]
110618873: ethylene receptor isoform X1 [K14509; EC 2.7.13.-]
110611244: ethylene receptor 2 [K14509; EC 2.7.13.-]
110624874: ethylene receptor [K14509; EC 2.7.13.-]
110623506: serine/threonine-protein kinase CTR1 isoform X1 [K14510; EC 2.7.11.1]
110624662: serine/threonine-protein kinase CTR1 isoform X1 [K14510; EC 2.7.11.1]
110620754: serine/threonine-protein kinase CTR1 [K14510; EC 2.7.11.1]
110620895: ethylene-insensitive protein 2 isoform X1 [K14513]
110622830: ethylene-insensitive protein 2 isoform X1 [K14513]
110618006: ETHYLENE INSENSITIVE 3-like 3 protein isoform X1 [K14514]
110599977: ETHYLENE INSENSITIVE 3-like 3 protein isoform X2 [K14514]
110629756: putative ETHYLENE INSENSITIVE 3-like 4 protein [K14514]
110629757: putative ETHYLENE INSENSITIVE 3-like 4 protein [K14514]
110612366: putative ETHYLENE INSENSITIVE 3-like 4 protein [K14514]
110614197: protein ETHYLENE INSENSITIVE 3 [K14514]
110630991: EIN3-binding F-box protein 1 [K14515]
110617424: EIN3-binding F-box protein 1 [K14515]
110610391: EIN3-binding F-box protein 1 [K14515]
110600800: ethylene-responsive transcription factor 1B [K14516]
110623407: ethylene-response factor C3 [K14516]
110628619: ethylene-response factor C3 [K14516]
110610932: ethylene-responsive transcription factor 1B [K14516]
110629547: ethylene-response factor C3 [K14516]
110621756: ethylene-response factor C3 [K14516]
110612579: BRASSINOSTEROID INSENSITIVE 1-associated receptor kinase 1 [K13416; EC 2.7.10.1, 2.7.11.1]
110630072: protein BRASSINOSTEROID INSENSITIVE 1 [K13415; EC 2.7.10.1, 2.7.11.1]
110627321: systemin receptor SR160 [K13415; EC 2.7.10.1, 2.7.11.1]
110606476: BRI1 kinase inhibitor 1 [K14499]
110614463: BRI1 kinase inhibitor 1 [K14499]
110626542: serine/threonine-protein kinase BSK1 [K14500; EC 2.7.11.1]
110627598: serine/threonine-protein kinase BSK7 [K14500; EC 2.7.11.1]
110606580: serine/threonine-protein kinase BSK1 [K14500; EC 2.7.11.1]
110609329: serine/threonine-protein kinase BSK7 [K14500; EC 2.7.11.1]
110615635: serine/threonine-protein kinase BSK2 isoform X1 [K14500; EC 2.7.11.1]
110615696: serine/threonine-protein kinase BSK1 [K14500; EC 2.7.11.1]
110615594: serine/threonine-protein kinase BSK3 [K14500; EC 2.7.11.1]
110608364: shaggy-related protein kinase zeta isoform X1 [K14502; EC 2.7.11.1]
110605357: shaggy-related protein kinase eta [K14502; EC 2.7.11.1]
110630008: BES1/BZR1 homolog protein 2 [K14503]
110606884: protein BRASSINAZOLE-RESISTANT 1 [K14503]
110615473: protein BRASSINAZOLE-RESISTANT 1 [K14503]
110607806: probable xyloglucan endotransglucosylase/hydrolase protein 23 [K14504; EC 2.4.1.207]
110612246: xyloglucan endotransglucosylase/hydrolase protein 22 [K14504; EC 2.4.1.207]
110614012: probable xyloglucan endotransglucosylase/hydrolase protein 23 [K14504; EC 2.4.1.207]
110630940: probable xyloglucan endotransglucosylase/hydrolase protein 23 [K14504; EC 2.4.1.207]
110630961: probable xyloglucan endotransglucosylase/hydrolase protein 23 [K14504; EC 2.4.1.207]
110630964: probable xyloglucan endotransglucosylase/hydrolase protein 23 [K14504; EC 2.4.1.207]
110631062: xyloglucan endotransglucosylase/hydrolase protein 22 [K14504; EC 2.4.1.207]
110631236: probable xyloglucan endotransglucosylase/hydrolase protein 23 [K14504; EC 2.4.1.207]
122721683: probable xyloglucan endotransglucosylase/hydrolase protein 23 [K14504; EC 2.4.1.207]
122721684: probable xyloglucan endotransglucosylase/hydrolase protein 23 [K14504; EC 2.4.1.207]
122721685: probable xyloglucan endotransglucosylase/hydrolase protein 23 [K14504; EC 2.4.1.207]
122721686: xyloglucan endotransglucosylase/hydrolase protein 22-like [K14504; EC 2.4.1.207]
122721688: probable xyloglucan endotransglucosylase/hydrolase protein 23 [K14504; EC 2.4.1.207]
110631116: probable xyloglucan endotransglucosylase/hydrolase protein 23 [K14504; EC 2.4.1.207]
110615049: probable xyloglucan endotransglucosylase/hydrolase protein 23 [K14504; EC 2.4.1.207]
110626009: probable xyloglucan endotransglucosylase/hydrolase protein 23 [K14504; EC 2.4.1.207]
110607744: cyclin-D3-1 [K14505]
110627789: cyclin-D3-2 [K14505]
110629508: cyclin-D3-2 isoform X1 [K14505]
110606035: cyclin-D3-1 [K14505]
110614564: cyclin-D3-1 isoform X1 [K14505]
110618795: cyclin-D3-1 [K14505]
110614736: jasmonoyl--L-amino acid synthetase JAR6 isoform X1 [K14506; EC 6.3.2.52]
110615559: jasmonoyl--L-amino acid synthetase JAR4 [K14506; EC 6.3.2.52]
110624754: coronatine-insensitive protein 1 [K13463]
110618741: coronatine-insensitive protein 1 [K13463]
110620390: protein TIFY 9 isoform X1 [K13464]
110622465: protein TIFY 9 [K13464]
110630946: protein TIFY 6B isoform X1 [K13464]
110604210: protein TIFY 10A [K13464]
110601436: protein TIFY 6b isoform X1 [K13464]
110613247: protein TIFY 10A [K13464]
110625898: protein TIFY 10A [K13464]
110603674: protein TIFY 3B [K13464]
110616480: protein TIFY 6B isoform X1 [K13464]
110610373: protein TIFY 10B isoform X1 [K13464]
110619846: protein TIFY 10b [K13464]
110612069: protein TIFY 3B [K13464]
110609808: transcription factor MYC2 [K13422]
110603490: transcription factor MYC2 [K13422]
110604711: transcription factor MYC2 [K13422]
110608249: transcription factor MYC3 [K13422]
110617878: transcription factor MYC2 [K13422]
110601933: transcription factor MYC2 [K13422]
110622296: transcription factor MYC2 [K13422]
110614935: transcription factor MYC2 [K13422]
110627829: transcription factor MYC2 [K13422]
110599699: BTB/POZ domain and ankyrin repeat-containing protein NPR1 isoform X1 [K14508]
110604101: BTB/POZ domain and ankyrin repeat-containing protein NPR1 isoform X1 [K14508]
110620207: BTB/POZ domain and ankyrin repeat-containing protein NOOT2 [K14508]
110630807: BTB/POZ domain and ankyrin repeat-containing protein NPR1 [K14508]
110603600: BTB/POZ domain and ankyrin repeat-containing protein NPR1 [K14508]
110622137: BTB/POZ domain and ankyrin repeat-containing protein NOOT2 [K14508]
110622491: LOW QUALITY PROTEIN: bZIP transcription factor TGA10 [K14431]
110618062: transcription factor TGA2.3 [K14431]
110628820: transcription factor TGA1 isoform X2 [K14431]
110612977: transcription factor TGA9 isoform X1 [K14431]
110626841: transcription factor TGA9 isoform X1 [K14431]
110606621: transcription factor TGA3 [K14431]
110622633: transcription factor TGA2.3 [K14431]
110629072: transcription factor TGA1 [K14431]
110631121: transcription factor TGA2.3 isoform X1 [K14431]
110613172: transcription factor TGA6 isoform X1 [K14431]
110620640: bZIP transcription factor TGA10 isoform X1 [K14431]
110625926: transcription factor TGA6 isoform X1 [K14431]
110619147: pathogenesis-related protein 1 [K13449]
110604371: pathogenesis-related leaf protein 6 [K13449]
110619696: pathogenesis-related protein 1C [K13449]
110602526: basic form of pathogenesis-related protein 1 [K13449]
110624245: pathogenesis-related leaf protein 6 [K13449]
110624246: pathogenesis-related protein PR-1 type [K13449]
110625277: pathogenesis-related protein 1C [K13449]
110619625: pathogenesis-related protein 1 [K13449]
110623862: basic form of pathogenesis-related protein 1 [K13449]
110618739: pathogenesis-related leaf protein 6 [K13449]
110618914: pathogenesis-related leaf protein 6 [K13449]
110619675: basic form of pathogenesis-related protein 1 [K13449]

This pathway is Plant hormone signal transduction - Manihot esculenta (cassava).
KEGG pathway mesc04075
Class: Environmental Information Processing > Signal transduction
